Chlorocyclohexane and chlorobenzene degradation - Crystallibacter crystallopoietes
KEGG pathway acry00361
Organism: Crystallibacter crystallopoietes (Prokaryotes > Bacteria > Actinomycetota > Crystallibacter)
The steps and any description are KEGG's general ones. This genome's genes are matched to them by orthology.
Class: Metabolism > Xenobiotics biodegradation and metabolism

## Reactions
2-Chloromaleylacetate => 2-Maleylacetate. 2-Chloromaleylacetate + NADH <=> 2-Maleylacetate + NAD+ + Cl- (R05355, EC 1.3.1.32). Catalysed by maleylacetate reductase: AC20117_12515, AC20117_15400.
Benzene-1,2,4-triol => 2-Maleylacetate. Benzene-1,2,4-triol + Oxygen <=> 2-Maleylacetate (R03891, EC 1.13.11.37). Catalysed by hydroxyquinol 1,2-dioxygenase: AC20117_12510, AC20117_15390.
2,5-Dichloro-carboxymethylenebut-2-en-4-olide => 2,5-Dichloro-4-oxohex-2-enedioate. 2,5-Dichloro-carboxymethylenebut-2-en-4-olide + H2O <=> 2,5-Dichloro-4-oxohex-2-enedioate (R06835, EC 3.1.1.45). Catalysed by carboxymethylenebutenolidase: AC20117_05010.
2,5-Dichloro-4-oxohex-2-enedioate => 2-Chloro-3-oxoadipate. 2,5-Dichloro-4-oxohex-2-enedioate + 2 NADH + 2 H+ <=> 2-Chloro-3-oxoadipate + Hydrochloric acid + 2 NAD+ (R06848, EC 1.3.1.32). Catalysed by maleylacetate reductase: AC20117_12515, AC20117_15400.
Chloroacetic acid => Glycolate. Chloroacetic acid + H2O <=> Glycolate + Hydrochloric acid (R05287, EC 3.8.1.2). Catalysed by 2-haloacid dehalogenase: AC20117_06680, AC20117_14280.
cis-2-Chloro-4-carboxymethylenebut-2-en-1,4-olide => 2-Chloromaleylacetate. cis-2-Chloro-4-carboxymethylenebut-2-en-1,4-olide + H2O <=> 2-Chloromaleylacetate (R05511, EC 3.1.1.45). Catalysed by carboxymethylenebutenolidase: AC20117_05010.
trans-4-Carboxymethylenebut-2-en-4-olide => 2-Maleylacetate. trans-4-Carboxymethylenebut-2-en-4-olide + H2O <=> 2-Maleylacetate (R06838, EC 3.1.1.45). Catalysed by carboxymethylenebutenolidase: AC20117_05010.
2,4-Dichlorophenol => 3,5-Dichlorocatechol. 2,4-Dichlorophenol + Oxygen + NADPH + H+ <=> 3,5-Dichlorocatechol + NADP+ + H2O (R03997, EC 1.14.13.20). Catalysed by 2,4-dichlorophenol 6-monooxygenase: AC20117_12520.
4-Chlorophenol => 4-Chlorocatechol. 4-Chlorophenol + Oxygen + NADPH + H+ <=> 4-Chlorocatechol + NADP+ + H2O (R05441, EC 1.14.13.20). Catalysed by 2,4-dichlorophenol 6-monooxygenase: AC20117_12520.
4-Chlorocatechol => 3-Chloro-cis,cis-muconate. 4-Chlorocatechol + Oxygen <=> 3-Chloro-cis,cis-muconate (R04258, EC 1.13.11.1). Catalysed by catechol 1,2-dioxygenase: AC20117_04965, AC20117_12965.
cis-4-Carboxymethylenebut-2-en-4-olide => 2-Maleylacetate. cis-4-Carboxymethylenebut-2-en-4-olide + H2O <=> 2-Maleylacetate (R03893, EC 3.1.1.45). Catalysed by carboxymethylenebutenolidase: AC20117_05010.
Protoanemonin => cis-Acetylacrylate. Protoanemonin + H2O <=> cis-Acetylacrylate (R05510, EC 3.1.1.45). Catalysed by carboxymethylenebutenolidase: AC20117_05010.
4-Chlorocatechol => 5-Chloro-2-hydroxymuconic semialdehyde. 4-Chlorocatechol + Oxygen <=> 5-Chloro-2-hydroxymuconic semialdehyde (R05406, EC 1.13.11.2). Catalysed by catechol 2,3-dioxygenase: AC20117_20080.
Tetrachlorocatechol => Tetrachloro-cis,cis-muconate. Tetrachlorocatechol + Oxygen <=> Tetrachloro-cis,cis-muconate (R09134, EC 1.13.11.1). Catalysed by catechol 1,2-dioxygenase: AC20117_04965, AC20117_12965.
2,3,5-Trichlorodienelactone => 2,3,5-Trichloromaleylacetate. 2,3,5-Trichlorodienelactone + H2O <=> 2,3,5-Trichloromaleylacetate (R09136, EC 3.1.1.45). Catalysed by carboxymethylenebutenolidase: AC20117_05010.
2,3,5-Trichloromaleylacetate => 2,4-Dichloro-3-oxoadipate. 2,3,5-Trichloromaleylacetate + 2 NADH + 2 H+ <=> 2,4-Dichloro-3-oxoadipate + 2 NAD+ + Hydrochloric acid (R09137, EC 1.3.1.32). Catalysed by maleylacetate reductase: AC20117_12515, AC20117_15400.
2,3,5-Trichloromaleylacetate => 2,4-Dichloro-3-oxoadipate. 2,3,5-Trichloromaleylacetate + 2 NADPH + 2 H+ <=> 2,4-Dichloro-3-oxoadipate + 2 NADP+ + Hydrochloric acid (R09138, EC 1.3.1.32). Catalysed by maleylacetate reductase: AC20117_12515, AC20117_15400.
